Clusters of the STRING functional association network
Organism: Bordetella holmesii

Mixed, incl. ABC transporter, and Amide binding: AOB34049.1, AOB34050.1, AOB34051.1, AOB34053.1, AOB34054.1
Mixed, incl. Periplasmic binding protein, and Amide binding: AOB35779.1, AOB37318.1, AOB35780.1, AOB35781.1, AOB36734.1
Mixed, incl. Periplasmic binding protein, and CoA-ligase activity: BBB42_17225, AOB37081.1, AOB37082.1, AOB37083.1, AOB37084.1
DNA unwinding involved in DNA replication, and UvrB, interaction domain: ssb, priA, rep, mfd, AOB35943.1
Mixed, incl. Drug resistance transporter Bcr/CmlA subfamily, and Transcriptional regulator MarR-type, conserved site: AOB36825.1, AOB36826.1, AOB36827.1, AOB36828.1, AOB36829.1
Mixed, incl. AsnC-type HTH domain, and Developmental process: AOB34220.1, AOB34627.1, AOB34701.1, AOB34813.1, hslO, AOB34815.1, AOB34817.1, BBB42_04485, AOB34820.1, AOB34821.1, AOB34822.1, bkdR, AOB35528.1, AOB35529.1, AOB35530.1, AOB35531.1, AOB35532.1, BBB42_10655, AOB35925.1, AOB35926.1, AOB35927.1, AOB36655.1, AOB37059.1, AOB37114.1, BBB42_17850
AsnC-type HTH domain, and Ferrous iron transmembrane transporter activity: AOB34220.1, AOB34627.1, bkdR, AOB35528.1, AOB35529.1, AOB35530.1, AOB35531.1, AOB35532.1, AOB36655.1, AOB37059.1, BBB42_17850
AsnC-type HTH domain: AOB34220.1, AOB34627.1, AOB36655.1, AOB37059.1, BBB42_17850
Mixed, incl. Ferrous iron transmembrane transporter activity, and Transcription regulator HTH, AsnC-type, conserved site: AOB35528.1, AOB35529.1, AOB35530.1, AOB35531.1, AOB35532.1
Mixed, incl. UDP-2,3-diacylglucosamine hydrolase LpxH-like, and Negative regulation by symbiont of host apoptotic process: AOB34701.1, AOB34813.1, hslO, AOB34815.1, AOB34817.1, BBB42_04485, AOB34820.1, AOB34821.1, AOB34822.1, AOB37114.1
Mixed, incl. UDP-2,3-diacylglucosamine hydrolase LpxH-like, and Negative regulation by symbiont of host apoptotic process: AOB34813.1, hslO, AOB34815.1, AOB34817.1, AOB37114.1
DDE transposase sub-family, and Transposase activity: AOB34701.1, BBB42_04485, AOB34820.1, AOB34821.1, AOB34822.1
Pirin, and DNA integration: AOB35205.1, AOB35206.1, AOB35207.1, AOB35208.1, AOB35209.1
Topoisomerase: gyrA, parC, AOB36707.1, parE, gyrB
Mixed, incl. LysE type translocator, and Homeodomain-like domain: AOB34117.1, AOB34151.1, AOB34152.1, AOB34153.1, AOB34155.1, AOB34157.1, AOB37232.1, AOB34667.1, AOB35602.1, AOB36212.1, AOB36213.1, AOB36215.1, AOB36356.1, AOB36358.1, AOB36359.1, AOB36390.1, AOB36391.1, AOB36392.1, BBB42_16660, AOB36984.1
LysE type translocator, and Sodium Bile acid symporter family: AOB34117.1, AOB34667.1, AOB35602.1, AOB36390.1, AOB36391.1, AOB36392.1
Homeodomain-like domain, and DDE transposase retroviral integrase sub-family: AOB34151.1, AOB34152.1, AOB36356.1, AOB36358.1, AOB36359.1, BBB42_16660, AOB36984.1
Mixed, incl. DNA integration, and Primosome complex: BBB42_07600, AOB35380.1, AOB35381.1, AOB35431.1, AOB37296.1, AOB37297.1, AOB37298.1, AOB35432.1, AOB35433.1, AOB35434.1, AOB35548.1, AOB35549.1, AOB35550.1, AOB37307.1, AOB35552.1, AOB37308.1, AOB35553.1, AOB36080.1, AOB36081.1, AOB37337.1, AOB36082.1, AOB36110.1, BBB42_11685, AOB37338.1, AOB36112.1, AOB36113.1, AOB36264.1, AOB36266.1, AOB36267.1, AOB36268.1, BBB42_12835, AOB36305.1, AOB36623.1, AOB36658.1, AOB36659.1, AOB36660.1, AOB36661.1
Mixed, incl. DNA strand exchange activity, and Primosome complex: BBB42_07600, AOB35380.1, AOB35381.1, AOB35431.1, AOB37296.1, AOB37297.1, AOB37298.1, AOB35432.1, AOB35433.1, AOB35434.1, AOB35548.1, AOB35549.1, AOB35550.1, AOB37307.1, AOB35552.1, AOB37308.1, AOB35553.1, AOB36080.1, AOB36081.1, AOB37337.1, AOB36082.1, AOB36110.1, BBB42_11685, AOB37338.1, AOB36112.1, AOB36113.1, BBB42_12835, AOB36305.1, AOB36623.1
Mixed, incl. DNA strand exchange activity, and Primosome complex: AOB35431.1, AOB37296.1, AOB37297.1, AOB37298.1, AOB35432.1, AOB35433.1, AOB35434.1, AOB35548.1, AOB35549.1, AOB35550.1, AOB37307.1, AOB35552.1, AOB37308.1, AOB35553.1, AOB36080.1, AOB36081.1, AOB37337.1, AOB36082.1, AOB36110.1, BBB42_11685, AOB37338.1, AOB36112.1, AOB36113.1, AOB36623.1
Mixed, incl. DNA strand exchange activity, and Primosome complex: AOB35431.1, AOB37296.1, AOB37297.1, AOB37298.1, AOB35432.1, AOB35433.1, AOB35434.1, AOB35552.1, AOB37308.1, AOB36081.1, AOB37337.1, AOB36082.1, AOB36110.1, AOB37338.1, AOB36112.1
DNA strand exchange activity, and Primosome complex: AOB35552.1, AOB37308.1, AOB36110.1, AOB37338.1, AOB36112.1
Mixed, incl. ClpA/B family, and Antibiotic resistance: AOB35431.1, AOB37296.1, AOB37297.1, AOB37298.1, AOB35432.1, AOB35433.1, AOB35434.1
Homeodomain-like domain, and DDE transposase retroviral integrase sub-family: AOB35548.1, AOB35549.1, AOB35550.1, AOB37307.1, AOB36623.1
PD-(D/E)XK nuclease superfamily, and Topoisomerases, DnaG-type primases, OLD family nucleases and RecR proteins: AOB35398.1, AOB35399.1, AOB35400.1, AOB35402.1, recR
HTH-like domain, and Transposase activity: AOB37278.1, AOB35094.1, AOB35430.1, AOB37295.1, AOB35503.1, AOB35504.1, AOB35505.1, AOB35506.1, AOB37319.1, rumA, AOB35886.1, AOB37324.1, AOB36095.1, AOB36102.1, AOB36103.1, AOB36105.1, AOB37340.1, AOB36122.1, AOB36123.1, AOB36124.1, AOB36125.1, AOB36126.1, AOB37341.1, AOB36128.1, AOB36209.1, AOB36210.1, BBB42_12420, AOB37345.1
HTH-like domain, and Transposase activity: AOB37278.1, AOB35094.1, AOB35430.1, AOB37295.1, AOB35503.1, AOB35504.1, AOB35505.1, AOB35506.1, AOB37319.1, rumA, AOB35886.1, AOB37324.1, AOB36095.1, AOB36124.1, AOB36125.1, AOB36126.1, AOB37341.1, AOB36128.1, AOB36209.1, AOB36210.1, BBB42_12420, AOB37345.1
Mixed, incl. HTH-like domain, and Integrase, catalytic core: AOB37278.1, AOB35094.1, AOB35503.1, AOB35504.1, AOB35505.1, AOB35506.1, AOB37319.1, AOB36095.1, AOB36124.1, AOB36125.1, AOB36126.1, AOB36209.1, AOB36210.1, BBB42_12420, AOB37345.1
Mixed, incl. HTH-like domain, and Ribonuclease E/G: AOB37319.1, AOB36095.1, AOB36124.1, AOB36125.1, AOB36126.1, AOB36209.1, AOB36210.1
DUS-like, FMN-binding domain, and Protein carrier chaperone: dusA, dusB, AOB36361.1, rnpA, AOB37208.1
Bacterial (prokaryotic) histone like domain, and Cold shock, CspA: ihfB, hupB, AOB35096.1, AOB35097.1, ihfA, BBB42_06240
Mixed, incl. Peptidyl-prolyl cis-trans isomerase, PpiC-type, and rRNA methyltransferase activity: ttcA, prmA, AOB35357.1, AOB37293.1, AOB35420.1, AOB35421.1, BBB42_08535, ppiC, AOB35877.1, rsmA, surA, AOB36949.1, AOB36950.1, AOB36951.1
Mixed, incl. Peptide binding, and Aminoglycoside phosphotransferase: rsmA, surA, AOB36949.1, AOB36950.1, AOB36951.1
Mixed, incl. RNA capping, and 16S rRNA methyltransferase RsmB/F: prmA, AOB35357.1, AOB35420.1, AOB35421.1, BBB42_08535
Mixed, incl. AAA domain, and TRAM domain: miaB, AOB35333.1, ybeY, AOB35335.1, lnt
Mixed, incl. Regulation of cell shape, and Cell division site: AOB34086.1, murA, glmU, glmS, ampG, AOB34359.1, mreC, mreD, mrdA, mrdB, AOB34438.1, mtgA, AOB34493.1, AOB34494.1, mpl, anmK, AOB34568.1, AOB34569.1, AOB34570.1, fabI, AOB34572.1, AOB34574.1, rnhA, rppH, mraZ, rsmH, ftsL, ftsI, murE, mraY, murD, ftsW, murG, murC, ddl, ftsQ, ftsA, ftsZ, AOB34653.1, ftsB, AOB35156.1, AOB35212.1, nagZ, dacB, AOB35376.1, GlmM, AOB35681.1, tmk, mltG, AOB35685.1, AOB35928.1, murB, AOB36389.1, ampD, AOB37027.1, AOB37028.1, AOB37141.1
Regulation of cell shape, and Cell division site: AOB34086.1, murA, glmU, glmS, ampG, AOB34359.1, mreC, mreD, mrdA, mrdB, AOB34438.1, mtgA, AOB34493.1, AOB34494.1, mpl, anmK, rppH, mraZ, rsmH, ftsL, ftsI, murE, mraY, murD, ftsW, murG, murC, ddl, ftsQ, ftsA, ftsZ, AOB34653.1, ftsB, AOB35156.1, AOB35212.1, nagZ, dacB, AOB35376.1, GlmM, AOB35681.1, tmk, mltG, AOB35685.1, AOB35928.1, murB, AOB36389.1, ampD, AOB37027.1, AOB37028.1, AOB37141.1
Regulation of cell shape, and Cell division site: AOB34086.1, murA, glmU, glmS, ampG, AOB34359.1, mreC, mreD, mrdA, mrdB, AOB34438.1, mtgA, AOB34493.1, AOB34494.1, mpl, anmK, mraZ, rsmH, ftsL, ftsI, murE, mraY, murD, ftsW, murG, murC, ddl, ftsQ, ftsA, ftsZ, AOB34653.1, ftsB, AOB35156.1, AOB35212.1, nagZ, dacB, AOB35376.1, GlmM, AOB35928.1, murB, AOB36389.1, ampD, AOB37027.1, AOB37028.1, AOB37141.1
Cell shape, and Reproduction: murA, glmU, glmS, ampG, AOB34359.1, mreC, mreD, mrdA, mrdB, mtgA, AOB34493.1, AOB34494.1, mpl, anmK, mraZ, rsmH, ftsL, ftsI, murE, mraY, murD, ftsW, murG, murC, ddl, ftsQ, ftsA, ftsZ, ftsB, nagZ, GlmM, AOB35928.1, murB, ampD
Cell shape, and Reproduction: AOB34359.1, mreC, mreD, mrdA, mrdB, mraZ, rsmH, ftsL, ftsI, murE, mraY, murD, ftsW, murG, murC, ddl, ftsQ, ftsA, ftsZ, ftsB
